# Efferocytosis - Sinorhizobium meliloti GR4
KEGG pathway smeg04148
Organism: Sinorhizobium meliloti GR4 (Prokaryotes > Bacteria > Alphaproteobacteria > Sinorhizobium)
Derived from the reference map by orthology, which does not show that the pathway is active here.
Class: Cellular Processes > Transport and catabolism

## Genes
- C770_GR4Chr3140: arginase [K01476; EC 3.5.3.1]
- C770_GR4pC0453: Arginase/agmatinase/formimionoglutamate hydrolase, arginase family [K01476; EC 3.5.3.1]
- C770_GR4Chr3002: Diaminopimelate decarboxylase [K01581; EC 4.1.1.17]
- C770_GR4pC1130: Arginine/lysine/ornithine decarboxylase [K01581; EC 4.1.1.17]
- C770_GR4Chr1874: ubiquinol-cytochrome c reductase, iron-sulfur subunit [K00411; EC 7.1.1.8]
- C770_GR4pA178: Rieske Fe-S protein [K00411; EC 7.1.1.8]
